Organism: Mimulus guttatus
Source: PlantRegMap (part 3 of 3)
Method: promoter scan with the factor's binding motif, no further support

Genes with the motif in their promoter, continued:
Migut.O00032, Migut.J00969, Migut.D01671, Migut.H00520, Migut.A00962, Migut.H00062, Migut.N01074, Migut.H02158, Migut.N02779, Migut.N00627, Migut.G00025, Migut.F00599, Migut.N01196, Migut.L01770, Migut.N02135, Migut.D00298, Migut.E01587, Migut.H02496, Migut.J00527, Migut.F01682, Migut.O00125, Migut.N00994, Migut.N02163, Migut.M00550, Migut.H01125,
Migut.F01552, Migut.M00799, Migut.N01543, Migut.C01173, Migut.E00012, Migut.H02459, Migut.H02055, Migut.D02475, Migut.E00225, Migut.C01064, Migut.M00498, Migut.B00711, Migut.L00826, Migut.K01300, Migut.E00356, Migut.F01866, Migut.A00143, Migut.A00805, Migut.A00440, Migut.L00766, Migut.N01081, Migut.H00605, Migut.F00545, Migut.J00852, Migut.D01969,
Migut.J01176, Migut.I00445, Migut.H00145, Migut.A00411, Migut.M01944, Migut.C00296, Migut.F02001, Migut.E01818, Migut.D01596, Migut.H01563, Migut.J01628, Migut.J00072, Migut.L00767, Migut.H01131, Migut.G00869, Migut.F01845, Migut.C00612, Migut.H01864, Migut.G00522, Migut.B01019, Migut.D01645, Migut.H01084, Migut.K01214, Migut.C00086, Migut.D02454,
Migut.N01660, Migut.B01080, Migut.E01499, Migut.J00953, Migut.B01247, Migut.I00080, Migut.J00169, Migut.J01579, Migut.H00563, Migut.K00937, Migut.I00331, Migut.I00646, Migut.D00996, Migut.N00992, Migut.J01525, Migut.L01006, Migut.L00190, Migut.B00555, Migut.G01082, Migut.N03218, Migut.M02003, Migut.N01832, Migut.D02213, Migut.G01137, Migut.N01866,
Migut.C00776, Migut.H02542, Migut.H01617, Migut.D01696, Migut.C00558, Migut.E00132, Migut.O00344, Migut.B00840, Migut.D02459, Migut.F00085, Migut.K00742, Migut.D01228, Migut.H01903, Migut.K00352, Migut.B00508, Migut.B00940, Migut.F02142, Migut.D02584, Migut.B01030, Migut.K00108, Migut.G01312, Migut.L00377, Migut.G00325, Migut.N01076, Migut.C00854,
Migut.D00592, Migut.G00475, Migut.J00464, Migut.C00080, Migut.A00480, Migut.I01211, Migut.N02525, Migut.M00388, Migut.K00799, Migut.B00108, Migut.L00542, Migut.E01353, Migut.N01706, Migut.K00365, Migut.H02081, Migut.E00005, Migut.M01005, Migut.D00291, Migut.A00218, Migut.O00136, Migut.A00147, Migut.E00854, Migut.A00389, Migut.M02010, Migut.L00018,
Migut.E01471, Migut.D02440, Migut.D00151, Migut.L00783, Migut.L00784, Migut.L01365, Migut.O00102, Migut.M01807, Migut.K00717, Migut.H00285, Migut.H00509, Migut.D01660, Migut.N00039, Migut.J01179, Migut.L00501, Migut.B01886, Migut.N01078, Migut.B01259, Migut.F00348, Migut.J01099, Migut.D02513, Migut.I00012, Migut.H00296, Migut.M00293, Migut.E01196,
Migut.O00128, Migut.D00612, Migut.N01899, Migut.H01462, Migut.K00656, Migut.E00383, Migut.N01162, Migut.L00248, Migut.I00958, Migut.D01994, Migut.M01936, Migut.L00832, Migut.J00665, Migut.M00511, Migut.B00482, Migut.J01278, Migut.D01726, Migut.F00934, Migut.N02040, Migut.D02562, Migut.H01444, Migut.D00841, Migut.E00251, Migut.M01626, Migut.L00573,
Migut.H00607, Migut.A00470, Migut.C00778, Migut.F00693, Migut.J00154, Migut.C01141, Migut.L01776, Migut.G01130, Migut.D00672, Migut.I00991, Migut.I00501, Migut.N02027, Migut.G00602, Migut.L00665, Migut.K00265, Migut.N00866, Migut.L00023, Migut.C00989, Migut.D01739, Migut.A00741, Migut.M01480, Migut.D00970, Migut.C00130, Migut.F00433, Migut.D01208,
Migut.E00634, Migut.N01600, Migut.F02089, Migut.J01759, Migut.M01777, Migut.D00610, Migut.N03009, Migut.H02291, Migut.K00338, Migut.K01044, Migut.A01144, Migut.H02390, Migut.J00199, Migut.C00505, Migut.D01187, Migut.F00606, Migut.A00549, Migut.C00785, Migut.D02594, Migut.H01296, Migut.J01488, Migut.I00502, Migut.J01093, Migut.E00341, Migut.E00893,
Migut.M01198, Migut.E01648, Migut.D01693, Migut.D00671, Migut.K00984, Migut.J00826, Migut.C01256, Migut.D00018, Migut.M00796, Migut.L01996, Migut.D01583, Migut.N02403, Migut.H01599, Migut.N02965, Migut.E00176, Migut.D01637, Migut.B00740, Migut.N00461, Migut.E01084, Migut.L00908, Migut.N03268, Migut.F01639, Migut.I01128, Migut.J00973, Migut.F01015,
Migut.D01906, Migut.N02979, Migut.C01330, Migut.H01556, Migut.E00547, Migut.B00589, Migut.I00295, Migut.J01621, Migut.B00641, Migut.N00527, Migut.N02591, Migut.C01313, Migut.J01784, Migut.B01447, Migut.L00268, Migut.G00795, Migut.D02000, Migut.N00639, Migut.J00428, Migut.N01037, Migut.B01123, Migut.L01304, Migut.N00038, Migut.J00196, Migut.H01363,
Migut.H02478, Migut.H02534, Migut.K00834, Migut.J00699, Migut.F01791, Migut.F01418, Migut.O00354, Migut.L01032, Migut.J01769, Migut.L01487, Migut.N00022, Migut.J01605, Migut.K01207, Migut.F01810, Migut.H01855, Migut.G00328, Migut.G00028, Migut.B01397, Migut.E01247, Migut.M00214, Migut.D00819, Migut.E00831, Migut.L01376, Migut.N01437, Migut.H02312,
Migut.B01747, Migut.I00203, Migut.G00751, Migut.B01219, Migut.J01526, Migut.H00301, Migut.C01174, Migut.J00175, Migut.H00184, Migut.J01570, Migut.D00812, Migut.L00888, Migut.A00049, Migut.N02320, Migut.L00738, Migut.E00573, Migut.L00628, Migut.O00700, Migut.E00763, Migut.D00908, Migut.N02366, Migut.D02354, Migut.D00222, Migut.L01885, Migut.G00883,
Migut.B01448, Migut.C01378, Migut.J00123, Migut.I00314, Migut.N01029, Migut.H01745, Migut.E00889, Migut.D01865, Migut.K01317, Migut.E00967, Migut.D02044, Migut.N00333, Migut.L00482, Migut.F01620, Migut.A00025, Migut.M01157, Migut.O00258, Migut.M00686, Migut.F01987, Migut.N01086, Migut.H01306, Migut.D02010, Migut.H02156, Migut.B01906, Migut.A00087,
Migut.K00497, Migut.N00295, Migut.N00708, Migut.H00965, Migut.C01403, Migut.D00119, Migut.G00765, Migut.B00548, Migut.L01877, Migut.N02766, Migut.M00232, Migut.A00762, Migut.I00406, Migut.N01634, Migut.H01411, Migut.N03257, Migut.O00510, Migut.F00337, Migut.M01877, Migut.G01038, Migut.O00038, Migut.J01711, Migut.O00428, Migut.E01513, Migut.D01043,
Migut.H01857, Migut.N00334, Migut.A00485, Migut.F00556, Migut.H01510, Migut.H00126, Migut.L01286, Migut.E01235, Migut.K01006, Migut.L01201, Migut.N00806, Migut.B00989, Migut.M01004, Migut.K00416, Migut.C00198, Migut.N01325, Migut.G01190, Migut.L00255, Migut.I00839, Migut.K00372, Migut.I00928, Migut.F00027, Migut.G01211, Migut.G00576, Migut.N02460,
Migut.J01083, Migut.J00772, Migut.H00514, Migut.L01135, Migut.N02450, Migut.B01536, Migut.G00972, Migut.H01895, Migut.F01984, Migut.L01176, Migut.N01320, Migut.E00816, Migut.N03120, Migut.K00068, Migut.I00631, Migut.M01185, Migut.L01542, Migut.N00213, Migut.N01777, Migut.M01643, Migut.E01228, Migut.N02769, Migut.E01715, Migut.M00574, Migut.B00455,
Migut.K01250, Migut.E00687, Migut.F01558, Migut.H01504, Migut.D02378, Migut.L01092, Migut.C01040, Migut.J00854, Migut.K01476, Migut.L00943, Migut.B00552, Migut.L00032, Migut.J01812, Migut.L00217, Migut.G00647, Migut.D00985, Migut.O00294, Migut.K00399, Migut.D01109, Migut.M01238, Migut.G00130, Migut.G00023, Migut.N01465, Migut.L01448, Migut.M00047,
Migut.N02330, Migut.D02162, Migut.B01856, Migut.E00999, Migut.C00992, Migut.B00745, Migut.O00238, Migut.B01833, Migut.D02317, Migut.J00674, Migut.O00103, Migut.J01679, Migut.B00617, Migut.L01219, Migut.H00427, Migut.N00058, Migut.H00328, Migut.E00527, Migut.M00474, Migut.G00547, Migut.N00931, Migut.J01584, Migut.K01126, Migut.O00031, Migut.F00329,
Migut.L00263, Migut.L00917, Migut.N03360, Migut.I00324, Migut.H00694, Migut.A00382, Migut.O00631, Migut.F00860, Migut.H01184, Migut.D01666, Migut.C01410, Migut.D02260, Migut.C01385, Migut.J01139, Migut.N02137, Migut.O00092, Migut.H00887, Migut.A00948, Migut.F00020, Migut.M01438, Migut.O00763, Migut.L01655, Migut.B01461, Migut.A00051, Migut.C00707,
Migut.E00386, Migut.K00730, Migut.K00849, Migut.H02381, Migut.G01007, Migut.F01623, Migut.H00098, Migut.O00237, Migut.M01708, Migut.I00586, Migut.L00362, Migut.K01083, Migut.N02735, Migut.N03187, Migut.I00598, Migut.D01834, Migut.L01779, Migut.D00397, Migut.H01928, Migut.F00610, Migut.K01056, Migut.H01806, Migut.F01144, Migut.L01009, Migut.F00334,
Migut.H00123, Migut.H01309, Migut.G00180, Migut.O00163, Migut.N02886, Migut.C01103, Migut.H00340, Migut.A00944, Migut.M01795, Migut.J00494, Migut.E00908, Migut.D02571, Migut.E01251, Migut.M00091, Migut.J00102, Migut.I00089, Migut.B01813, Migut.J01150, Migut.D00020, Migut.N00597, Migut.A00851, Migut.N00761, Migut.D00531, Migut.I00116, Migut.N01197,
Migut.G00167, Migut.E00372, Migut.D00809, Migut.N02410, Migut.C00092, Migut.M01847, Migut.D00805, Migut.K00242, Migut.O00536, Migut.N01058, Migut.B00976, Migut.A00377, Migut.M01272, Migut.G00743, Migut.E00844, Migut.F00213, Migut.D00203, Migut.H02361, Migut.F01115, Migut.N03109, Migut.E01728, Migut.K00469, Migut.B00043, Migut.H01588, Migut.E00953,
Migut.D00064, Migut.G00835, Migut.M01701, Migut.C00679, Migut.L01164, Migut.M00033, Migut.F00924, Migut.N01459, Migut.N00229, Migut.O00605, Migut.M01968, Migut.D01979, Migut.N02945, Migut.M01678, Migut.L00852, Migut.O00927, Migut.E01011, Migut.D01901, Migut.B00803, Migut.H01457, Migut.N02218, Migut.M01463, Migut.L00606, Migut.H00517, Migut.B00345,
Migut.C01160, Migut.D01887, Migut.H02144, Migut.B00244, Migut.O00196, Migut.H01899, Migut.J01267, Migut.G01221, Migut.J00263, Migut.E00740, Migut.J01892, Migut.F00675, Migut.K00077, Migut.A00089, Migut.L01051, Migut.N00984, Migut.K00682, Migut.E00985, Migut.H02188, Migut.L01860, Migut.A01124, Migut.B01027, Migut.C00438, Migut.B00643, Migut.F00009,
Migut.N00318, Migut.K01211, Migut.M00103, Migut.C00520, Migut.A00724, Migut.O00150, Migut.M00743, Migut.H01616, Migut.F01175, Migut.L01486, Migut.N00433, Migut.I00459, Migut.M00185, Migut.D01835, Migut.O00450, Migut.H00118, Migut.M00854, Migut.D01015, Migut.M00801, Migut.D00117, Migut.N00416, Migut.M01719, Migut.F00755, Migut.J00964, Migut.E00699,
Migut.D02515, Migut.N00110, Migut.I01147, Migut.B00796, Migut.N00557, Migut.J01662, Migut.K01377, Migut.N02019, Migut.F02140, Migut.I00862, Migut.F01490, Migut.G00728, Migut.F00218, Migut.D00625, Migut.N01252, Migut.N03216, Migut.I01107, Migut.A00042, Migut.M01362, Migut.F01249, Migut.D00570, Migut.J00961, Migut.L01678, Migut.M01863, Migut.H00798,
Migut.J00841, Migut.E00382, Migut.F00240, Migut.M00158, Migut.H02219, Migut.N03214, Migut.E01619, Migut.C00937, Migut.E00340, Migut.B01400, Migut.G00819, Migut.L01950, Migut.B01467, Migut.C00461, Migut.K01333, Migut.N02271, Migut.D00957, Migut.N00891, Migut.M01897, Migut.A01162, Migut.D00185, Migut.F00636, Migut.K00547, Migut.D01496, Migut.M00674,
Migut.M00560, Migut.K00134, Migut.K00832, Migut.O00709, Migut.A00694, Migut.A00748, Migut.L00516, Migut.K01043, Migut.E00471, Migut.A00798, Migut.H02555, Migut.G01151, Migut.C00069, Migut.I00092, Migut.D00948, Migut.H01988, Migut.F00440, Migut.N01762, Migut.F02134, Migut.K00703, Migut.K01334, Migut.M00668, Migut.G00144, Migut.N00899, Migut.N03026,
Migut.D00700, Migut.F00231, Migut.D01292, Migut.B01738, Migut.D02400, Migut.E00497, Migut.F02124, Migut.M00193, Migut.F01117, Migut.C00953, Migut.E00486, Migut.N02966, Migut.B00703, Migut.L00106, Migut.H01055, Migut.A00744, Migut.B01885, Migut.B00305, Migut.J00019, Migut.M01674, Migut.J00572, Migut.F01574, Migut.H01529, Migut.M01405, Migut.H01283,
Migut.B01484, Migut.B01525, Migut.E01494, Migut.H00650, Migut.J00397, Migut.B00537, Migut.H01087, Migut.N02203, Migut.N00528, Migut.G00524, Migut.K00334, Migut.A00077, Migut.M01098, Migut.N03056, Migut.L00116, Migut.N01506, Migut.H01057, Migut.M01322, Migut.D00787, Migut.M01862, Migut.E00675, Migut.L00758, Migut.L01760, Migut.M02009, Migut.E00528,
Migut.J00349, Migut.O00055, Migut.D01729, Migut.I00258, Migut.H01412, Migut.M00656, Migut.O00042, Migut.G00145, Migut.M01882, Migut.J01445, Migut.A00483, Migut.K00448, Migut.B01503, Migut.N01720, Migut.J01043, Migut.N02285, Migut.N02540, Migut.H01232, Migut.C00252, Migut.O00127, Migut.E00980, Migut.D01704, Migut.L00295, Migut.N01434, Migut.D01105,
Migut.E01306, Migut.B00120, Migut.D01863, Migut.K00959, Migut.D00166, Migut.I01080, Migut.L00102, Migut.F01708, Migut.D00171, Migut.M01640, Migut.J00262, Migut.F01080, Migut.H01059, Migut.A01098, Migut.J00534, Migut.N03322, Migut.H01042, Migut.H00352, Migut.N01280, Migut.O00414, Migut.O00489, Migut.C00860, Migut.B01075, Migut.N03363, Migut.N03185,
Migut.L01941, Migut.C00270, Migut.M00984, Migut.E00664, Migut.L00646, Migut.J00032, Migut.M01852, Migut.H00942, Migut.M00578, Migut.A01033, Migut.M01584, Migut.D02286, Migut.M00871, Migut.J00050, Migut.D01895, Migut.I00485, Migut.K00972, Migut.G01102, Migut.I00337, Migut.G00348, Migut.D01727, Migut.F00252, Migut.D00206, Migut.F01897, Migut.C00997,
Migut.H01502, Migut.K01457, Migut.I00828, Migut.D00989, Migut.N00023, Migut.L01155, Migut.N00879, Migut.E00180, Migut.K00090, Migut.F00300, Migut.C00882, Migut.M01791, Migut.F01089, Migut.B00371, Migut.L00762, Migut.K00115, Migut.H00574, Migut.F01369, Migut.C01085, Migut.N00955, Migut.C00743, Migut.D00988, Migut.D00369, Migut.N03169, Migut.C00722,
Migut.N01249, Migut.B01832, Migut.N00282, Migut.H02196, Migut.J00935, Migut.N02755, Migut.I00694, Migut.H01533, Migut.C01315, Migut.B01910, Migut.J01893, Migut.N02413, Migut.D00026, Migut.J00027, Migut.N02049, Migut.M01851, Migut.B00315, Migut.K01399, Migut.F01407, Migut.D00319, Migut.D00640, Migut.D00980, Migut.M02039, Migut.K00681, Migut.L01403,
Migut.D00501, Migut.H00594, Migut.M00816, Migut.F00770, Migut.G01096, Migut.M00452, Migut.D02201, Migut.H02191, Migut.F00769, Migut.D02078, Migut.K01364, Migut.O00547, Migut.F01885, Migut.J00908, Migut.J01314, Migut.L01330, Migut.J00629, Migut.M02011, Migut.F02091, Migut.O00815, Migut.N00469, Migut.N00853, Migut.N01562, Migut.D01682, Migut.F00164,
Migut.C01264, Migut.L00364, Migut.J00485, Migut.J00307, Migut.N00510, Migut.A00222, Migut.N00035, Migut.L01928, Migut.A00958, Migut.H01901, Migut.M02015, Migut.H01483, Migut.L00548, Migut.N03047, Migut.C00812, Migut.F00902, Migut.H01975, Migut.H00746, Migut.L01911, Migut.L00868, Migut.K00022, Migut.M00153, Migut.L01273, Migut.D01176, Migut.J00890,
Migut.H01435, Migut.L00266, Migut.J00063, Migut.L00950, Migut.L01186, Migut.J01135, Migut.J00992, Migut.N01295, Migut.N01401, Migut.H01308, Migut.L00145, Migut.L01270, Migut.F00187, Migut.H00058, Migut.F02097, Migut.I00609, Migut.N01426, Migut.H00311, Migut.H01568, Migut.I00585, Migut.I00992, Migut.C01151, Migut.A00220, Migut.H01264, Migut.H00917,
Migut.K00746, Migut.G00064, Migut.O00588, Migut.F00370, Migut.D01724, Migut.J00536, Migut.K00962, Migut.K01332, Migut.F00994, Migut.C01046, Migut.N02199, Migut.J01617, Migut.E01083, Migut.C00892, Migut.O00168, Migut.J01029, Migut.N01227, Migut.J00449, Migut.B01486, Migut.F00006, Migut.H01694, Migut.G00283, Migut.O00099, Migut.D00145, Migut.B00900,
Migut.N03199, Migut.N01904, Migut.N02710, Migut.I01194, Migut.N03055, Migut.M01437, Migut.E00485, Migut.H01953, Migut.L02020, Migut.B00586, Migut.H01214, Migut.G01114, Migut.C00443, Migut.G00855, Migut.L00678, Migut.H00140, Migut.C01289, Migut.E00469, Migut.C00830, Migut.H00726, Migut.L00108, Migut.E00196, Migut.H02399, Migut.B01251, Migut.J00638,
Migut.I00894, Migut.J00228, Migut.N03177, Migut.L01234, Migut.I00809, Migut.L00468, Migut.B00243, Migut.D01715, Migut.A00893, Migut.E01555, Migut.B00633, Migut.B00902, Migut.A00365, Migut.B00023, Migut.N01641, Migut.J00872, Migut.H02126, Migut.A01121, Migut.I00948, Migut.H00870, Migut.A00677, Migut.L01065, Migut.K01187, Migut.M00749, Migut.C01400,
Migut.E01271, Migut.C00341, Migut.J00594, Migut.H02311, Migut.M01141, Migut.K01275, Migut.G00111, Migut.M01526, Migut.E00315, Migut.A00078, Migut.G01139, Migut.A01003, Migut.E00298, Migut.E01638, Migut.M00254, Migut.F00301, Migut.L01952, Migut.F01279, Migut.K01035, Migut.K00745, Migut.J01717, Migut.H01218, Migut.M01992, Migut.N02983, Migut.A00641,
Migut.N02561, Migut.C00491, Migut.N00945, Migut.C01266, Migut.H01875, Migut.D01846, Migut.B01794, Migut.G00221, Migut.D02461, Migut.N02458, Migut.I01049, Migut.H00149, Migut.N01902, Migut.B01652, Migut.H01188, Migut.N01361, Migut.E00076, Migut.N01911, Migut.H00441, Migut.D00540, Migut.F01257, Migut.G00295, Migut.G01072, Migut.I01016, Migut.B00864,
Migut.H01236, Migut.K00434, Migut.B01846, Migut.L00273, Migut.A00957, Migut.F01169, Migut.L00325, Migut.E01290, Migut.G00096, Migut.N01215, Migut.H00295, Migut.K01343, Migut.D01804, Migut.L00348, Migut.L00305, Migut.N02281, Migut.M01308, Migut.N02264, Migut.J00830, Migut.N00927, Migut.M00789, Migut.N01124, Migut.D01998, Migut.H00622, Migut.A00080,
Migut.N01329, Migut.H00453, Migut.D01931, Migut.A00953, Migut.I00661, Migut.A00520, Migut.G00321, Migut.H00633, Migut.H02286, Migut.F01193, Migut.M00107, Migut.J00432, Migut.N01395, Migut.K00364, Migut.E00098, Migut.I00278, Migut.L00673, Migut.D00257, Migut.O00072, Migut.C01342, Migut.B00565, Migut.J00975, Migut.M00748, Migut.N02397, Migut.N03031,
Migut.H00366, Migut.J01002, Migut.H00625, Migut.M00236, Migut.B00374, Migut.D01826, Migut.N00540, Migut.F00925, Migut.K01261, Migut.E00881, Migut.J01659, Migut.L01903, Migut.I00075, Migut.B01551, Migut.N01571, Migut.H01325, Migut.G00210, Migut.K00182, Migut.L00029, Migut.J01334, Migut.F01098, Migut.A00613, Migut.J01185, Migut.N00537, Migut.H00343,
Migut.F01695, Migut.D00759, Migut.D01619, Migut.N03321, Migut.K01255, Migut.J01035, Migut.E01397, Migut.D00067, Migut.N02541, Migut.K00797, Migut.D00788, Migut.H01091, Migut.G00921, Migut.C00915, Migut.D02546, Migut.B00122, Migut.N01350, Migut.D01687, Migut.H01318, Migut.E01078, Migut.I00880, Migut.G00470, Migut.N03139, Migut.N03323, Migut.O00960,
Migut.H02545, Migut.N02396, Migut.D01466, Migut.B00488, Migut.L01651, Migut.I00541, Migut.J00761, Migut.J01876, Migut.G00209, Migut.I00742, Migut.M01540, Migut.M00060, Migut.N03209, Migut.H00974, Migut.G00670, Migut.A00084, Migut.A00308, Migut.K00967, Migut.C00652, Migut.M01983, Migut.H01966, Migut.F00812, Migut.K00336, Migut.L01255, Migut.F01862,
Migut.G00311, Migut.M01695, Migut.I00287, Migut.I00904, Migut.E01534, Migut.A00956, Migut.E00177, Migut.B01523, Migut.O00614, Migut.M00370, Migut.M01446, Migut.H02492, Migut.O00611, Migut.F01874, Migut.E00646, Migut.M01794, Migut.H00668, Migut.E00157, Migut.N01477, Migut.D01763, Migut.D02041, Migut.N01732, Migut.F00762, Migut.J01802, Migut.H01157,
Migut.L01391, Migut.K01150, Migut.N02002, Migut.F00543, Migut.K00456, Migut.M00235, Migut.E01056, Migut.I00555, Migut.D01174, Migut.N02820, Migut.L00872, Migut.L01254, Migut.O00826, Migut.K00393, Migut.C01318, Migut.K00519, Migut.D00303, Migut.G01028, Migut.D01669, Migut.C01076, Migut.N00509, Migut.N01072, Migut.I00659, Migut.J00387, Migut.L01205,
Migut.N02950, Migut.J01824, Migut.I00680, Migut.E00830, Migut.G00135, Migut.H02173, Migut.J00776, Migut.M01908, Migut.F00434, Migut.N01147, Migut.M00983, Migut.L00122, Migut.G01299, Migut.C00420, Migut.G00217, Migut.G00591, Migut.H02116, Migut.C01294, Migut.K00478, Migut.J01752, Migut.C01308, Migut.N01918, Migut.B00302, Migut.O00617, Migut.H01360,
Migut.J00996, Migut.J01740, Migut.M02008, Migut.N01889, Migut.I00782, Migut.N01347, Migut.N03063, Migut.B01216, Migut.H01943, Migut.I00936, Migut.J00434, Migut.N00884, Migut.J01331, Migut.D01584, Migut.N02266, Migut.F00510, Migut.D00920, Migut.K00692, Migut.O00409, Migut.H01636, Migut.F00293, Migut.N02975, Migut.J00293, Migut.D01971, Migut.L01960,
Migut.F01284, Migut.N02362, Migut.N01198, Migut.I00140, Migut.N00817, Migut.L00589, Migut.H02551, Migut.B00182, Migut.A00690, Migut.J00202, Migut.N00888, Migut.L00222, Migut.F00125, Migut.B01674, Migut.D02096, Migut.E00976, Migut.F00488, Migut.F02066, Migut.E00460, Migut.K00711, Migut.M01903, Migut.B00405, Migut.J01141, Migut.F01748, Migut.N01319,
Migut.O00413, Migut.J00112, Migut.J00604, Migut.M01092, Migut.D01130, Migut.N01335, Migut.G00801, Migut.B00068, Migut.D00798, Migut.H01711, Migut.E01510, Migut.H00199, Migut.K00290, Migut.E00003, Migut.H00449, Migut.B00054, Migut.C01384, Migut.E00183, Migut.N00306, Migut.J01724, Migut.M00159, Migut.F01295, Migut.E00384, Migut.D01609, Migut.H00960,
Migut.H00056, Migut.K00004, Migut.O00162, Migut.B01173, Migut.M01364, Migut.G01191, Migut.L00702, Migut.D00127, Migut.H01471, Migut.N02113, Migut.M01747, Migut.B01146, Migut.D00879, Migut.I00594, Migut.D00240, Migut.K00476, Migut.M01204, Migut.H02102, Migut.D01634, Migut.H02240, Migut.H02024, Migut.I00569, Migut.C00346, Migut.G00126, Migut.G00314,
Migut.G00507, Migut.A00088, Migut.J00768, Migut.B01577, Migut.K00979, Migut.M00598, Migut.E00781, Migut.E01121, Migut.N00804, Migut.M01797, Migut.G01002, Migut.B01092, Migut.D00955, Migut.H01620, Migut.L01397, Migut.N01035, Migut.A00407, Migut.D02093, Migut.E00201, Migut.K00587, Migut.C00659, Migut.H01033, Migut.B01292, Migut.N02590, Migut.F00653,
Migut.L01080, Migut.M01949, Migut.D00956, Migut.F02077, Migut.J01569, Migut.A00519, Migut.H00008, Migut.B01196, Migut.F00742, Migut.E00764, Migut.D00854, Migut.H01572, Migut.I01186, Migut.A00276, Migut.F00561, Migut.C01094, Migut.G00249, Migut.H01655, Migut.I00352, Migut.N02883, Migut.N01708, Migut.H02306, Migut.M01871, Migut.D00311, Migut.M02000,
Migut.D02447, Migut.D01954, Migut.H00009, Migut.L00037, Migut.E01092, Migut.N00563, Migut.E00202, Migut.J00167, Migut.C01284, Migut.N00112, Migut.G01226, Migut.H00019, Migut.I01097, Migut.I00266, Migut.K00801, Migut.N03258, Migut.O00533, Migut.H02541, Migut.N02123, Migut.D02412, Migut.B00801, Migut.O00596, Migut.L01763, Migut.D00868, Migut.D00480,
Migut.H01750, Migut.B00969, Migut.H00373, Migut.D01006, Migut.N01584, Migut.L01048, Migut.K00240, Migut.N00034, Migut.N02654, Migut.I00344, Migut.E00516, Migut.G00947, Migut.G00293, Migut.L01923, Migut.H00524, Migut.M01880, Migut.N00873, Migut.L01407, Migut.K00944, Migut.M01451, Migut.N00180, Migut.B01224, Migut.O00447, Migut.M01961, Migut.L00475,
Migut.L00662, Migut.E01255, Migut.C00750, Migut.O00833, Migut.L00253, Migut.C01006, Migut.D02123, Migut.B00569, Migut.D00423, Migut.F01439, Migut.D02232, Migut.M00057, Migut.M01471, Migut.C00849, Migut.J01848, Migut.J00388, Migut.H01919, Migut.L01549, Migut.E01528, Migut.F00833, Migut.G01193, Migut.N00490, Migut.F01438, Migut.L01682, Migut.H00448,
Migut.J00661, Migut.B00903, Migut.J01166, Migut.M00618, Migut.B00659, Migut.I00642, Migut.A00686, Migut.K00479, Migut.A00237, Migut.B00449, Migut.E01063, Migut.L00592, Migut.H00492, Migut.H00150, Migut.K01060, Migut.M01344, Migut.J01652, Migut.N01645, Migut.H01685, Migut.N01407, Migut.J01447, Migut.N00872, Migut.D00295, Migut.M00489, Migut.L00964,
Migut.E00879, Migut.F00882, Migut.N03145, Migut.H01104, Migut.F00057, Migut.I00031, Migut.C00510, Migut.K01447, Migut.J00230, Migut.I00109, Migut.E01618, Migut.N02453, Migut.I01047, Migut.H01951, Migut.M01870, Migut.F01937, Migut.N00924, Migut.C00645, Migut.K00766, Migut.D00485, Migut.H01957, Migut.J00041, Migut.N01578, Migut.E00440, Migut.N02592,
Migut.A00631, Migut.F01871, Migut.J01559, Migut.N01496, Migut.H02357, Migut.M00036, Migut.E01482, Migut.E00511, Migut.N02109, Migut.K01341, Migut.D00987, Migut.I00268, Migut.E01465, Migut.N00960, Migut.G00240, Migut.K00550, Migut.D00244, Migut.H01108, Migut.N01258, Migut.D02593, Migut.M01429, Migut.E01379, Migut.E00748, Migut.H01525, Migut.O00091,
Migut.J00690, Migut.F01026, Migut.J01582, Migut.J00623, Migut.N00454, Migut.I00425, Migut.N01532, Migut.H00183, Migut.A00698, Migut.E01371, Migut.O00846, Migut.M00387, Migut.J01207, Migut.K00310, Migut.N01629, Migut.N00460, Migut.N01844, Migut.C01322, Migut.N02628, Migut.C01136, Migut.N01183, Migut.N00275, Migut.N00889, Migut.N00401, Migut.O00296,
Migut.M01647, Migut.F00094, Migut.N01504, Migut.N01475, Migut.N01154, Migut.I00216, Migut.B01008, Migut.F00377, Migut.F01825, Migut.G00627, Migut.D00862, Migut.E00555, Migut.H02044, Migut.E00388, Migut.C00406, Migut.A00572, Migut.N01304, Migut.M00933, Migut.C00339, Migut.F00641, Migut.B01728, Migut.C00968, Migut.C01080, Migut.D00008, Migut.D01222,
Migut.B00779, Migut.E01027, Migut.G01263, Migut.F00166, Migut.A00939, Migut.I00065, Migut.C00836, Migut.N03292, Migut.E00004, Migut.L01937, Migut.G01220, Migut.M00625, Migut.J00800, Migut.D01107, Migut.I01082, Migut.J00837, Migut.I01068, Migut.N03077, Migut.F01074, Migut.G00378, Migut.N01398, Migut.N02930, Migut.O00959, Migut.B00051, Migut.B00636,
Migut.K00096, Migut.F01227, Migut.N02038, Migut.A00086, Migut.I00177, Migut.B00349, Migut.N01405, Migut.N00242, Migut.C00738, Migut.B01393, Migut.I01164, Migut.N00578, Migut.F00447, Migut.H00807, Migut.F00368, Migut.C01104, Migut.G00223, Migut.G00937, Migut.H01305, Migut.L01153, Migut.O00153, Migut.L01642, Migut.M01772, Migut.E01479, Migut.N03235,
Migut.K00489, Migut.L01446, Migut.A00193, Migut.E01112, Migut.N02629, Migut.H00073, Migut.D01719, Migut.H01811, Migut.N01205, Migut.M01904, Migut.C00237, Migut.L00889, Migut.O00853, Migut.F01521, Migut.O00579, Migut.A00589, Migut.G00860, Migut.L00180, Migut.K00443, Migut.J00887, Migut.G00368, Migut.G00774, Migut.C00865, Migut.N03350, Migut.D00581,
Migut.H01730, Migut.E01369, Migut.L01775, Migut.A00929, Migut.B01704, Migut.M00891, Migut.K00340, Migut.J01813, Migut.L00173, Migut.N01801, Migut.B00573, Migut.I00368, Migut.F01767, Migut.F00417, Migut.L01041, Migut.L02037, Migut.C01092, Migut.J00598, Migut.A00654, Migut.A01136, Migut.H01583, Migut.M00653, Migut.J00518, Migut.O00121, Migut.M00900,
Migut.F01647, Migut.N02179, Migut.J01476, Migut.N03022, Migut.F00397, Migut.I01191, Migut.B00477, Migut.C00398, Migut.J00269, Migut.L00038, Migut.H02004, Migut.E01481, Migut.I01056, Migut.F01670, Migut.J00088, Migut.F00815, Migut.A00473, Migut.B00347, Migut.I01083, Migut.B00642, Migut.G00821, Migut.M01665, Migut.K00449, Migut.A00610, Migut.O00775,
Migut.N01278, Migut.C00429, Migut.A00033, Migut.H01800, Migut.B00581, Migut.H02477, Migut.N00732, Migut.N01771, Migut.B01096, Migut.D01168, Migut.J01678, Migut.J00132, Migut.K00609, Migut.O00242, Migut.L01847, Migut.D01784, Migut.D01797, Migut.H01478, Migut.D02478, Migut.A00324, Migut.O00718, Migut.H02134, Migut.M00579, Migut.C00717, Migut.A00725,
Migut.J00173, Migut.M00921, Migut.F01760, Migut.E00663, Migut.L00060, Migut.N01264, Migut.L00158, Migut.G00900, Migut.H00640, Migut.K01062, Migut.L00675, Migut.C01195, Migut.L02041, Migut.D02147, Migut.E01435, Migut.E00633, Migut.N00069, Migut.F00673, Migut.J00994, Migut.E00869, Migut.B01359, Migut.G00677, Migut.N00373, Migut.B00241, Migut.M01430,
Migut.F01823, Migut.N00880, Migut.L01356, Migut.E01019, Migut.E01565, Migut.D01642, Migut.N01220, Migut.E01468, Migut.C00320, Migut.I00021, Migut.A01022, Migut.D00905, Migut.J01271, Migut.I00046, Migut.M00877, Migut.M01163, Migut.E00927, Migut.B01720, Migut.J00002, Migut.I01061, Migut.C00859, Migut.H01916, Migut.C00325, Migut.H01575, Migut.N02727,
Migut.J01101, Migut.J01507, Migut.E00780, Migut.H02048, Migut.J00783, Migut.C01030, Migut.M00779, Migut.D00017, Migut.O00483, Migut.H00454, Migut.D01944, Migut.J01187, Migut.J00625, Migut.B00252, Migut.N03080, Migut.O00193, Migut.M01402, Migut.A00767, Migut.C01327, Migut.B00848, Migut.L01450, Migut.B00202, Migut.J01690, Migut.B01001, Migut.M02034,
Migut.L01590, Migut.N01875, Migut.B01687, Migut.K01225, Migut.M00540, Migut.H02064, Migut.K00895, Migut.B00799, Migut.J01505, Migut.I01124, Migut.I01210, Migut.L01586, Migut.H00072, Migut.B01746, Migut.B00822, Migut.H00547, Migut.E00338, Migut.H00713, Migut.L00607, Migut.N00159, Migut.N02052, Migut.B01168, Migut.N00160, Migut.F01699, Migut.K00001,
Migut.F00185, Migut.G00902, Migut.H00116, Migut.C01143, Migut.L01424, Migut.E01238, Migut.G01177, Migut.K00508, Migut.N01097, Migut.N01907, Migut.O00936, Migut.H01671, Migut.D01753, Migut.G00094, Migut.G00803, Migut.D02388, Migut.A00919, Migut.J00090, Migut.G00202, Migut.H00060, Migut.F00836, Migut.N02499, Migut.F00143, Migut.A00626, Migut.A00020,
Migut.N00050, Migut.J01322, Migut.A00278, Migut.G00510, Migut.H02215, Migut.L01782, Migut.M00802, Migut.L00045, Migut.D02308, Migut.N01931, Migut.D02199, Migut.N01044, Migut.G00489, Migut.E01198, Migut.H02428, Migut.J01169, Migut.J01863, Migut.I00327, Migut.O00283, Migut.D02139, Migut.B00447, Migut.M00046, Migut.H01724, Migut.B00402, Migut.M01960,
Migut.J00005, Migut.H02097, Migut.E00418, Migut.A00824, Migut.G00707, Migut.I00788, Migut.G00172, Migut.F01494, Migut.M00838, Migut.F01255, Migut.D01582, Migut.N02712, Migut.H01461, Migut.M01502, Migut.C00353, Migut.E00842, Migut.O00972, Migut.M00361, Migut.O00124, Migut.D01891, Migut.D00052, Migut.L01210, Migut.I00468, Migut.C00920, Migut.K01471,
Migut.C00774, Migut.F01206, Migut.O00077, Migut.E01074, Migut.J00396, Migut.N03346, Migut.C01150, Migut.A00710, Migut.B01422, Migut.G00590, Migut.F00190

Regulon: Migut.E00445 targets
